# DNA replication - Mycobacterium paraterrae
KEGG pathway mpaa03030
Organism: Mycobacterium paraterrae (Prokaryotes > Bacteria > Actinomycetota > Mycobacterium)
Derived from the reference map by orthology, which does not show that the pathway is active here.
Class: Genetic Information Processing > Replication and repair

A complex network of interacting proteins and enzymes is required for DNA replication. Generally, DNA replication follows a multistep enzymatic pathway. At the DNA replication fork, a DNA helicase (DnaB or MCM complex) precedes the DNA synthetic machinery and unwinds the duplex parental DNA in cooperation with the SSB or RPA. On the leading strand, replication occurs continuously in a 5 to 3 direction, whereas on the lagging strand, DNA replication occurs discontinuously by synthesis and joining of short Okazaki fragments. In prokaryotes, the leading strand replication apparatus consists of a DNA polymerase (pol III core), a sliding clamp (beta), and a clamp loader (gamma delta complex). The DNA primase (DnaG) is needed to form RNA primers. Normally, during replication of the lagging-strand DNA template, an RNA primer is removed either by an RNase H or by the 5 to 3 exonuclease activity of DNA pol I, and the DNA ligase joins the Okazaki fragments. In eukaryotes, three DNA polymerases (alpha, delta, and epsilon) have been identified. DNA primase forms a permanent complex with DNA polymerase alpha. PCNA and RFC function as a clamp and a clamp loader. FEN 1 and RNase H1 remove the RNA from the Okazaki fragments and DNA ligase I joins the DNA.

## Genes
- MKK62_01045: DEDDh family exonuclease [K02342; EC 2.7.7.7]
- dnaE (MKK62_13350): DNA polymerase III subunit alpha [K02337; EC 2.7.7.7]
- MKK62_01000: DNA polymerase III subunits gamma/tau [K02343; EC 2.7.7.7]
- MKK62_02045: DNA polymerase III subunit delta' [K02341; EC 2.7.7.7]
- holA (MKK62_08645): DNA polymerase III subunit delta [K02340; EC 2.7.7.7]
- dnaN (MKK62_00010): DNA polymerase III subunit beta [K02338; EC 2.7.7.7]
- dnaB (MKK62_26100): replicative DNA helicase [K02314; EC 5.6.2.3]
- dnaG (MKK62_09075): DNA primase [K02316; EC 2.7.7.101]
- ssb (MKK62_08155): single-stranded DNA-binding protein [K03111]
- MKK62_26115: single-stranded DNA-binding protein [K03111]
- rnhA (MKK62_04475): ribonuclease HI [K03469; EC 3.1.26.4]
- MKK62_10190: bifunctional RNase H/acid phosphatase [K22316; EC 3.1.26.4, 3.1.3.73]
- MKK62_16180: ribonuclease HII [K03470; EC 3.1.26.4]
- polA (MKK62_11435): DNA polymerase I [K02335; EC 2.7.7.7]
- ligA (MKK62_16655): NAD-dependent DNA ligase LigA [K01972; EC 6.5.1.2]
